Organism: Zea mays
Source: MapMan bin assignment (PLAZA 5.0)

Genes assigned to this bin (2):
- LOC100286117 (carotenoid 9,10(9',10')-cleavage dioxygenase)
- LOC103638029 (carotenoid 9,10(9',10')-cleavage dioxygenase 1)

MapMan bin: Secondary metabolism > terpenoids > carotenoid biosynthesis > apocarotenoids > zaxinone synthase (ZAS)
Identifier: 9.1.6.3.3
Parent bin: Secondary metabolism > terpenoids > carotenoid biosynthesis > apocarotenoids
